Organism: Cucumis sativus

Inferred computationally, by protein orthology, from the curated rice pathway; names of forms and residue numbers follow that pathway's proteins.

Steps (the source gives no order):

Reaction 1: (22alpha)-hydroxy-campest-4-en-3-one+NADPH->(22alpha)-hydroxy-5alpha-campestan-3-one+NADP+
Inputs: (22alpha)-hydroxy-campest-4-en-3-one + NADPH + H+
Outputs: (22alpha)-hydroxy-5alpha-campestan-3-one + NADP+
Compartment: cytosol
Catalysed by: 3-oxo-5-alpha-steroid 4-dehydrogenase, 3-oxo-5-alpha-steroid 4-dehydrogenase activity (EC 1.3.99.5)
Where:
  (22alpha)-hydroxy-campest-4-en-3-one = (22S)-22-hydroxycampest-4-en-3-one
  (22alpha)-hydroxy-5alpha-campestan-3-one = (5alpha,22S,24R)-22-hydroxyergostan-3-one
  3-oxo-5-alpha-steroid 4-dehydrogenase = any of LOC101217020, LOC101213758, LOC101215230, Homologues of 3-oxo-5-alpha-steroid 4-dehydrogenase (LOC_OS07G06800.1)
  Homologues of 3-oxo-5-alpha-steroid 4-dehydrogenase (LOC_OS07G06800.1) = any of Csa_5G612880, LOC101208610, LOC101208853, LOC101205408

Reaction 2: campest-4-en-3-one+NADPH->(5alpha)-campestan-3-one+NADP+
Inputs: campest-4-en-3-one + NADPH + H+
Outputs: (5alpha)-campestan-3-one + NADP+
Compartment: cytosol
Catalysed by: LOC101217020, oxidoreductase activity, acting on the CH-CH group of donors, NAD or NADP as acceptor (EC 1.3.1)

Genes (7): Csa_5G612880, LOC101205408, LOC101208610, LOC101208853, LOC101213758, LOC101215230, LOC101217020

These steps make up the pathway: Brassinosteroid biosynthesis II
Plant Reactome R-CSA-1119456; GO: brassinosteroid biosynthetic process (GO:0016132)

Part of: Hormone signaling, transport, and metabolism